Organism: Chryseobacterium takakiae. Proteins placed by automatic annotation (unreviewed entries).

Member: glucose-6-phosphate isomerase (EC 5.3.1.9). Genes: pgi (SAMN05444408_105131, A0A1M4X228)
  alpha-D-glucose 6-phosphate = beta-D-fructose 6-phosphate [RHEA:11816]
Member: triose-phosphate isomerase (EC 5.3.1.1). Genes: tpiA (SAMN05444408_11457, A0A1M5ANS4)
  D-glyceraldehyde 3-phosphate = dihydroxyacetone phosphate [RHEA:18585]
Member: phosphoenolpyruvate carboxykinase (ATP) (EC 4.1.1.49). Genes: pckA (SAMN05444408_103201, A0A1M4VNQ0)
  oxaloacetate + ATP = phosphoenolpyruvate + ADP + CO2 [RHEA:18617]

Pathway: gluconeogenesis (carbohydrate biosynthesis) in Chryseobacterium takakiae.
